Protein modification > phosphorylation > TKL protein kinase superfamily > receptor-like protein kinase (RLCK-V)
Asparagus officinalis, MapMan bin assignment (PLAZA 5.0)

Identifier: 18.4.1.35
Parent bin: Protein modification > phosphorylation > TKL protein kinase superfamily

Genes assigned to this bin (7):
evm.TU.AsparagusV1_01.1627.V1.1, evm.TU.AsparagusV1_01.3593.V1.1, evm.TU.AsparagusV1_04.2518.V1.1, evm.TU.AsparagusV1_05.1081.V1.1, evm.TU.AsparagusV1_08.2984.V1.1, evm.TU.AsparagusV1_09.1108.V1.1, evm.TU.AsparagusV1_10.251.V1.1
